Clusters of the STRING functional association network
Organism: Sus scrofa

Preribosome, large subunit precursor, and GTP-binding protein, orthogonal bundle domain superfamily: NOP2, RRS1, PES1, GNL3, PPAN, NIFK, WDR12, FTSJ3, RRP1B, EBNA1BP2, DDX18, RSL24D1, NOC2L, GTPBP4, NOC3L, RPF1, GNL3L, MRTO4, GNL2, RRP1, WDR74, MAK16, NSA2, RSL1D1, NSUN6, NIP7, RPF2, RRP15
Mixed, incl. 7-methylguanosine mRNA capping, and Neurabin-like family: PM20D2, MDN1, PTPN18, PPP1R9B, SAMD14, DAPP1, CMTR2, BTG1, HAND1, MSI2, ANKRD6, ZIM2, RNGTT, RNMT
Mixed, incl. Regulation of ribosomal subunit export from nucleus, and Tyrosine-protein phosphatase non-receptor type 12/18/22: PM20D2, MDN1, PTPN18, DAPP1, MSI2, ANKRD6
7-methylguanosine mRNA capping, and Cardiac left ventricle formation: CMTR2, BTG1, HAND1, ZIM2, RNGTT, RNMT
Preribosome, large subunit precursor, and GTP-binding protein, orthogonal bundle domain superfamily: RRS1, PES1, GNL3, NIFK, WDR12, FTSJ3, EBNA1BP2, DDX18, RSL24D1, NOC2L, GTPBP4, NOC3L, RPF1, GNL3L, MRTO4, GNL2, RRP1, WDR74, MAK16, NSA2, RSL1D1, NIP7, RPF2
Mixed, incl. ELM2 domain, and Regulation of DNA stability: ELMSAN1, KCTD19, MTFR1L, DNTTIP1, RTF2, CCDC51, MEIKIN, RTL1, ZNF541, TRERF1, A0A5G2RM07_PIG
Mixed, incl. ELM2 domain, and Domain of unknown function (DUF4939): ELMSAN1, KCTD19, DNTTIP1, MEIKIN, RTL1, TRERF1
Melanoma-associated antigen, and Smc5-Smc6 complex: BCL2L14, TRIM31, ZNF200, SMC6, LNX2, NSMCE4A, MAGEF1, MAGEB18, MAGEB3, LOC100156285, SLF1, TRBV19, LOC100154079, LOC102157658, LOC110255204, LY6G5C, MAGEB5, A0A286ZRI9_PIG, MORN4, MAGEB10-2, RASGEF1A, LOC100522722, LOC100522411, NSMCE1, A0A287B5P1_PIG, LOC100522230, SMC5, SLF2, LOC100523107, LOC110257698, ODR4, NSMCE2, LOC100513259
Melanoma-associated antigen, and Smc5-Smc6 complex: ZNF200, SMC6, NSMCE4A, MAGEF1, LOC100156285, SLF1, LOC100154079, LOC102157658, LOC110255204, MAGEB5, A0A286ZRI9_PIG, RASGEF1A, LOC100522411, NSMCE1, A0A287B5P1_PIG, LOC100522230, SMC5, SLF2, LOC100523107, LOC110257698, NSMCE2, LOC100513259
Preribosome, large subunit precursor, and Maturation of LSU-rRNA from tricistronic rRNA transcript (SSU-rRNA, 5.8S rRNA, LSU-rRNA): RRS1, PES1, NIFK, WDR12, FTSJ3, EBNA1BP2, DDX18, RSL24D1, NOC2L, GTPBP4, RPF1, MRTO4, WDR74, MAK16, NSA2, RSL1D1, NIP7, RPF2
Smc5-Smc6 complex, and Melanoma-associated antigen: SMC6, NSMCE4A, MAGEF1, LOC100156285, SLF1, LOC102157658, A0A286ZRI9_PIG, LOC100522411, NSMCE1, A0A287B5P1_PIG, LOC100522230, SMC5, SLF2, LOC110257698, NSMCE2
Smc5-Smc6 complex, and Protein localization to site of double-strand break: SMC6, NSMCE4A, MAGEF1, SLF1, NSMCE1, A0A287B5P1_PIG, LOC100522230, SMC5, SLF2, NSMCE2
Smc5-Smc6 complex: SMC6, NSMCE4A, NSMCE1, SMC5, NSMCE2
Preribosome, large subunit precursor, and Ribosomal protein L24e-related: PES1, NIFK, WDR12, FTSJ3, EBNA1BP2, DDX18, RSL24D1, NOC2L, GTPBP4, MRTO4, NSA2, RSL1D1, NIP7
Maturation of LSU-rRNA from tricistronic rRNA transcript (SSU-rRNA, 5.8S rRNA, LSU-rRNA), and Noc complex: PES1, NIFK, WDR12, FTSJ3, EBNA1BP2, DDX18, NOC2L, RSL1D1
Mixed, incl. Melanoma associated antigen, N-terminal, and Bcl2-like: BCL2L14, LNX2, MAGEB18, MAGEB3, TRBV19, MAGEB10-2
Mixed, incl. Fibroblast growth factor receptor signaling pathway, and Platelet-derived and vascular endothelial growth factors (PDGF, VEGF) family: FGF21, TIE1, TEK, FGF20, ANGPT4, PDGFA, KL, FGF17, VEGFD, FGF3, VEGFB, FLT4, PDGFRB, PDGFD, HGF, VEGFC, MET, FGF10, NGFR, KLB, FGF16, PDGFC, FGF18, KDR, FGFR1, FGFR2, FGFR4, A0A286ZJU7_PIG, FGF1, SORT1, NTRK2, FGF5, PDGFB, FGF6, FGFRL1, FGFR3, PECAM1, BDNF, CDH5, FGF23, PDGFRA, FGF12, FGF19, VEGFA, FGF2, FGF22, KITLG, NGF, FGF9, NTF4, NTF3, FLT1, ANGPT1, KIT, FGF8, ANGPT2, NTRK3
Mixed, incl. Fibroblast growth factor receptor binding, and Platelet-derived and vascular endothelial growth factors (PDGF, VEGF) family: FGF21, TIE1, TEK, FGF20, ANGPT4, PDGFA, KL, FGF17, VEGFD, FGF3, VEGFB, FLT4, PDGFRB, PDGFD, HGF, VEGFC, MET, FGF10, KLB, FGF16, PDGFC, FGF18, KDR, FGFR1, FGFR2, FGFR4, A0A286ZJU7_PIG, FGF1, FGF5, PDGFB, FGF6, FGFRL1, FGFR3, PECAM1, CDH5, FGF23, PDGFRA, FGF12, FGF19, VEGFA, FGF2, FGF22, KITLG, FGF9, FLT1, ANGPT1, KIT, FGF8, ANGPT2
Fibroblast growth factor receptor binding, and Fibroblast growth factor receptor activity: FGF20, KL, FGF17, FGF3, HGF, MET, FGF10, KLB, FGF16, FGF18, FGFR1, FGFR2, FGFR4, A0A286ZJU7_PIG, FGF1, FGF5, FGF6, FGFRL1, FGFR3, FGF23, FGF19, FGF2, FGF22, KITLG, FGF9, KIT, FGF8
FGFR1 ligand binding and activation, and betaKlotho-mediated ligand binding: FGF20, KL, FGF17, FGF10, KLB, FGF16, FGFR1, FGFR2, FGFR4, A0A286ZJU7_PIG, FGF1, FGFR3, FGF23, FGF19, FGF2, FGF22
FGFR1b ligand binding and activation, and betaKlotho-mediated ligand binding: FGF17, FGF10, KLB, FGFR1, FGFR2, FGFR4, FGF1, FGFR3, FGF19, FGF2, FGF22
Fibroblast growth factor receptor family, and Type 2 fibroblast growth factor receptor binding: FGF17, FGF10, FGFR1, FGFR2, FGF1
Drug-mediated inhibition of MET activation, and FGFR1c ligand binding and activation: HGF, MET, FGF18, FGF5, FGF6
Platelet-derived and vascular endothelial growth factors (PDGF, VEGF) family, and Tyrosine-protein kinase, receptor class III, conserved site: TIE1, TEK, ANGPT4, PDGFA, VEGFD, VEGFB, FLT4, PDGFRB, PDGFD, VEGFC, PDGFC, KDR, PDGFB, PECAM1, CDH5, PDGFRA, VEGFA, FLT1, ANGPT1, ANGPT2
Mixed, incl. VEGF ligand-receptor interactions, and Tie signaling pathway: TIE1, TEK, ANGPT4, VEGFD, VEGFB, FLT4, VEGFC, KDR, PECAM1, CDH5, VEGFA, FLT1, ANGPT1, ANGPT2
VEGF ligand-receptor interactions: VEGFD, VEGFB, FLT4, VEGFC, FLT1
Tie signaling pathway, and Lymphatic endothelial cell differentiation: TIE1, TEK, ANGPT4, ANGPT1, ANGPT2
Platelet-derived growth factor receptor binding: PDGFA, PDGFRB, PDGFC, PDGFB, PDGFRA
Nerve growth factor-like, and Immunoglobulin I-set domain: NTRK2, BDNF, NTF4, NTF3, NTRK3
IRS activation, and Insulin receptor complex: IGF1, IGF1R, INSRR, INSR, IRS4, GRB10, PTPN1, INS, IRS2, IRS1, SOCS4
IRS activation, and alphav-beta3 integrin-IGF-1-IGF1R complex: IGF1, IGF1R, INSR, INS, IRS1
Mixed, incl. ERBB2 Regulates Cell Motility, and Adaptor protein Cbl: SH3GL2, TGFA, AREG, SH3KBP1, ERBB4, ERBB2, ERBB3, EGF, NRG3, CBL, BTC, CBLC, NRG1, CBLB, HBEGF, SPRY1, EREG, NRG2, EGFR, NRG4, SH3GL3, SPRY2
ERBB2 Regulates Cell Motility, and ERBB2-EGFR signaling pathway: TGFA, AREG, ERBB4, ERBB2, ERBB3, EGF, NRG3, BTC, NRG1, HBEGF, EREG, NRG2, EGFR, NRG4
ERBB2 signaling pathway: TGFA, ERBB4, ERBB2, ERBB3, EGF, NRG1, HBEGF, EGFR
Adaptor protein Cbl, and Synaptic vesicle uncoating: SH3GL2, SH3KBP1, CBLC, CBLB, SH3GL3
Mixed, incl. Phosphotyrosine residue binding, and Phosphatidylinositol 3-kinase complex, class I: CRADD, PLCG2, PIK3CD, FGR, SOS2, RAPGEF1, LYN, NTRK1, PLCG1, SOS1, TXK, PTK2B, CRKL, LCP2, GRB2, PIK3R1, LOC100620540, BTK, LPXN, SHC1, FYB1, GAB1, ITK, SYK, PIK3R5, VAV1, CRK, GRAP2, RHOQ, SH3BP2, SOCS6, GRAP, PIK3CG, BCAR1, PIK3CB, PIK3CA, FRS2, LOC100511937, SKAP1, SHC3, PTK2, SHC2, HCK, PIK3R2, BLNK, PTPN11, VAV3, VAV2, PIK3R6
Phosphatidylinositol 3-kinase complex, class I, and FCERI mediated Ca+2 mobilization: CRADD, PLCG2, PIK3CD, FGR, LYN, PLCG1, TXK, LCP2, PIK3R1, BTK, FYB1, ITK, SYK, PIK3R5, VAV1, GRAP2, SH3BP2, SOCS6, PIK3CG, PIK3CB, PIK3CA, LOC100511937, SKAP1, HCK, PIK3R2, BLNK, VAV3, VAV2, PIK3R6
Mixed, incl. Phosphorylation-dependent protein binding, and Phospholipase binding: PLCG2, LYN, PLCG1, TXK, BTK, SYK, VAV1, SH3BP2, BLNK, VAV3, VAV2
Mixed, incl. PLC-gamma, C-terminal SH2 domain, and Beta selection: PLCG2, PLCG1, SYK, VAV1, SH3BP2, VAV2
Phosphatidylinositol 3-kinase complex, class I, and Fc-gamma receptor I complex binding: PIK3CD, FGR, PIK3R1, ITK, PIK3R5, PIK3CG, PIK3CB, PIK3CA, LOC100511937, HCK, PIK3R2, PIK3R6
